Organism: Aestuariibaculum marinum. Proteins placed by automatic annotation (unreviewed entries).

Sub-pathway: glutaryl-CoA from L-lysine
Step 6 of 6: dihydrolipoyllysine-residue succinyltransferase (EC 2.3.1.61). Genes: odhB (ICJ85_12240, A0A8J6UAL0)
  N(6)-[(R)-dihydrolipoyl]-L-lysyl-[protein] + succinyl-CoA = N(6)-[(R)-S(8)-succinyldihydrolipoyl]-L-lysyl-[protein] + CoA [RHEA:15213]

Pathway: L-lysine degradation via saccharopine pathway (amino-acid degradation) in Aestuariibaculum marinum.
